Organism: Triticum dicoccoides
Source: MapMan bin assignment (PLAZA 5.0)

Genes assigned to this bin (2):
- LOC119307885 (conserved oligomeric Golgi complex subunit 8-like)
- LOC119300443 (conserved oligomeric Golgi complex subunit 8-like)

MapMan bin: Vesicle trafficking > Golgi-ER retrograde trafficking > vesicle tethering > COG tethering complex > component COG8
Identifier: 22.2.3.1.8
Parent bin: Vesicle trafficking > Golgi-ER retrograde trafficking > vesicle tethering > COG tethering complex
